Sec pathway in Cytophaga hutchinsonii ATCC 33406

Genome GCF_000014145.1 (Bacteroidota); 6 of 9 orthologous groups present.

- SecA, Preprotein translocase subunit SecA (COG0653): CHU_RS00655 (WP_011583537.1, 1118 aa)
- SecE, Preprotein translocase subunit SecE (COG0690): CHU_RS15440 (WP_011586524.1, 60 aa)
- SecY, Preprotein translocase subunit SecY (COG0201): CHU_RS15275 (WP_011586491.1, 440 aa)
- Srp, Signal recognition particle GTPase Srp/Ffh (COG0541): CHU_RS13395 (WP_011586114.1, 443 aa)
- FtsY, Signal recognition particle GTPase FtsY (COG0552): CHU_RS03210 (WP_011584054.1, 320 aa)
- YidC, Membrane protein insertase Oxa1/YidC/SpoIIIJ (COG0706): CHU_RS12445 (WP_011585920.1, 620 aa)
Not found in this genome: SecB (COG1952), SecG (COG1314), Oxa1 (COG1422)
